Mannose type O-glycan biosynthesis - Glutamicibacter mysorens
KEGG pathway gmy00515
Organism: Glutamicibacter mysorens (Prokaryotes > Bacteria > Actinomycetota > Glutamicibacter)
Genes are placed on KEGG's reference pathway by orthology. The organism may not use every step.
Class: Metabolism > Glycan biosynthesis and metabolism

Biosynthesis of mammalian O-mannosyl glycans is initiated by the transfer of mannose from mannose-P-Dol to serine or threonine residue, followed by extensions with N-acetylglucosamine (GlcNAc) and galactose (Gal) to generate core M1, M2 and M3 glycans. Core M1 and M2 glycans can then be further attached by fucose residues, sialic acid terminals and sulfatded glucuroinc acid terminals. Core M3 glycan is involved in the synthesis of alpha-dystroglycan, a heavily glycosylated protein found in muscle and brain tissues. Core M3 glycan contains a tandem repeat of ribitol 5-phosphate (Rbo5P) and -alpha3-GlcA-beta3-Xyl- repeating structures. Defects of genes encoding core glycans and modified core M3 glycans are associated with various congenital diseases, such as muscular dystrophies caused by reduced O-mannosylation of alpha-dystroglycan in skeletal muscles.

Reactions:
  Dolichyl phosphate D-mannose + [Protein]-L-serine => (Man)1 (Ser/Thr)1. Dolichyl phosphate D-mannose + [Protein]-L-serine <=> Dolichyl phosphate + G13027 (R07620, EC 2.4.1.109). Catalysed by dolichyl-phosphate-mannose-protein mannosyltransferase: XH9_04765.
